Methionine biosynthesis in Candidatus Uhrbacteria bacterium

Genome GCA_016699205.1 (Other_Bacteria); 1 of 10 orthologous groups present.

- MetK, S-adenosylmethionine synthetase (COG0192; EC 2.5.1.6): IPH19_02280 (QQR61267.1, 324 aa), IPH19_02735 (QQR61346.1, 350 aa)
  L-methionine + ATP + H2O = S-adenosyl-L-methionine + phosphate + diphosphate
Not found in this genome: ThrA (COG0460), MetA (COG1897), MetC (COG0626), MET2 (COG2021), MET17 (COG2873), MetE (COG0620), MetH1 (COG0646), MetH2 (COG1410), MetK2 (COG1812)
